Pentose phosphate pathway in Pleurotus ostreatus

Class: Carbohydrate degradation. Proteins placed by automatic annotation (unreviewed entries).

Sub-pathway: D-ribose 5-phosphate from D-ribulose 5-phosphate (non-oxidative stage)
Step 1 of 1: ribose-5-phosphate isomerase (EC 5.3.1.6). Genes: RKI1 (PC9H_001988, A0A8H6ZHU9)
  aldehydo-D-ribose 5-phosphate = D-ribulose 5-phosphate [RHEA:14657]

Sub-pathway: D-glyceraldehyde 3-phosphate and beta-D-fructose 6-phosphate from D-ribose 5-phosphate and D-xylulose 5-phosphate (non-oxidative stage)
Step 2 of 3: transaldolase (EC 2.2.1.2). Genes: TAL1_2 (PC9H_010484, A0A8H6ZNU4), TAL1_1 (PC9H_001072, A0A8H7A4P2)
  D-sedoheptulose 7-phosphate + D-glyceraldehyde 3-phosphate = D-erythrose 4-phosphate + beta-D-fructose 6-phosphate [RHEA:17053]

Sub-pathway: D-ribulose 5-phosphate from D-glucose 6-phosphate (oxidative stage)
Step 1 of 3: glucose-6-phosphate dehydrogenase (NADP(+)) (EC 1.1.1.49); glucose-6-phosphate dehydrogenase [NAD(P)(+)] (EC 1.1.1.363). Genes: ZWF1 (PC9H_005402, A0A8H7DVH5)
  D-glucose 6-phosphate + NADP(+) = 6-phospho-D-glucono-1,5-lactone + NADPH + H(+) [RHEA:15841]
Step 2 of 3: 6-phosphogluconolactonase (EC 3.1.1.31). Genes: SOL1 (PC9H_003870, A0A8H7A356)
  6-phospho-D-glucono-1,5-lactone + H2O = 6-phospho-D-gluconate + H(+) [RHEA:12556]
Step 3 of 3: phosphogluconate dehydrogenase (NADP(+)-dependent, decarboxylating) (EC 1.1.1.44). Genes: DOR14 (PC9H_001922, A0A8H6ZHK6), 6PGD (PC9H_004211, A0A8H7A3E6)
  6-phospho-D-gluconate + NADP(+) = D-ribulose 5-phosphate + CO2 + NADPH [RHEA:10116]

Sub-pathway: D-xylulose 5-phosphate from D-ribulose 5-phosphate (non-oxidative stage)
Step 1 of 1: ribulose-phosphate 3-epimerase (EC 5.1.3.1). Genes: RPE1 (PC9H_003540, A0A8H7A155)
  D-ribulose 5-phosphate = D-xylulose 5-phosphate [RHEA:13677]

Not placed at a step:
Other members. Genes: PC9H_000164 (A0A8H7A375)
